3-deoxy-D-manno-octulosonate biosynthesis in Citrifermentans bremense

Class: Carbohydrate biosynthesis. Proteins placed by automatic annotation (unreviewed entries).

Sub-pathway: 3-deoxy-D-manno-octulosonate from D-ribulose 5-phosphate
Step 2 of 3: 3-deoxy-8-phosphooctulonate synthase (EC 2.5.1.55). Genes: kdsA (GEOBRER4_n2632, A0A6S6M7R8)
  D-arabinose 5-phosphate + phosphoenolpyruvate + H2O = 3-deoxy-alpha-D-manno-2-octulosonate-8-phosphate + phosphate [RHEA:14053]
